Photosynthesis > photophosphorylation > ATP synthase complex > assembly > assembly factor (CGL160)
Erigeron canadensis, MapMan bin assignment (PLAZA 5.0)

Identifier: 1.1.9.3.1
Parent bin: Photosynthesis > photophosphorylation > ATP synthase complex > assembly

Genes assigned to this bin (1):
- ECA233G1148
